A KEGG organism pathway
Organism: Mustela lutreola (European mink) (Eukaryotes > Animals > Mammals > Carnivora)
Derived from the reference map by orthology, which does not show that the pathway is active here.

## Interactions and regulation (reference wiring, genes placed by orthology)
Key: -> activation, -| inhibition, => induced expression, =| repressed expression, --- binding, -+- dissociation, ..> indirect effect, -/- lost interaction, ... state change.
RAPGEF4/RAPGEF3 -> the complex of RAP1A/RAP1B + RASSF5
the complex of RAP1A/RAP1B + RASSF5 -> the complex of ITGB1 + ITGA4; the complex of ITGAL + ITGB2; the complex of ITGAM + ITGB2
the complex of ITGAL + ITGB2 -> VAV3/VAV2/VAV1
the complex of ITGAL + ITGB2 ..> PTK2B
VAV3/VAV2/VAV1 -> RHOA/131811641 [RHOA]
RHOA/131811641 [RHOA] -> ROCK1/ROCK2
ROCK1/ROCK2 -> MYL2 group (MYL2, MYL5, MYL7, MYL9, MYL10, MYL11, 131810837 [MYL12], 131810838 [MYL12], 131824425 [MYL12])
PTK2B ..> VAV3/VAV2/VAV1
VAV3/VAV2/VAV1 -> RAC2; CDC42 group (CDC42, 131810066 [CDC42], 131811594 [CDC42], 131833155 [CDC42]); RAC1
JAM3 --- the complex of ITGB2 + ITGAM
F11R --- the complex of ITGB2 + ITGAL
VCAM1 --- the complex of ITGB1 + ITGA4; MSN/EZR
VCAM1 ..> PIK3CD group (PIK3CD, PIK3CB, PIK3CA, PIK3R3, PIK3R2, PIK3R1)
MSN/EZR ..> ACTG1/ACTB
PIK3CD group ..> RAC1
RAC1 -> the complex of CYBB + 131818096 [CYBA] + NCF2 + NCF1 + NCF4
MSN/EZR --- ICAM1
ICAM1 --- the complex of ITGAL + ITGB2
ICAM1 -> PLCG1/PLCG2
ICAM1 ..> RHOA/131811641 [RHOA]
RHOA/131811641 [RHOA] ..> PTK2; PXN; BCAR1
ROCK1/ROCK2 -> MYL2 group (phosphorylation)
MYL2 group -> ACTG1/ACTB
ACTG1/ACTB --- CTNNA3/CTNNA1/CTNNA2
CTNNA3/CTNNA1/CTNNA2 --- CTNNB1
THY1 --- the complex of ITGAM + ITGB2
THY1 -| ARHGAP35/ARHGAP5
ARHGAP35/ARHGAP5 -| RHOA/131811641 [RHOA]
CXCL12 --- CXCR4
CXCR4 --- GNAI3/GNAI2/GNAI1
CXCR4 ..> PTK2B
GNAI3/GNAI2/GNAI1 -> PIK3CD group
PIK3CD group -> ITK/TXK
ITK/TXK -> VAV3/VAV2/VAV1
JAM2 --- the complex of ITGB1 + ITGA4
CD99/CD99L2 --- CD99/CD99L2
PECAM1 --- CTNNB1
PECAM1 -+- PECAM1
PRKCA/PRKCB/PRKCG ..> PTK2; PXN; BCAR1
RAP1A/RAP1B -| RHOA/131811641 [RHOA]; SIPA1
RAP1A/RAP1B --- AFDN
CLDN19 group (CLDN19, CLDN5, CLDN10, CLDN7, CLDN15, CLDN6, CLDN4, CLDN3, CLDN9, CLDN25, CLDN22, CLDN24, CLDN23, CLDN2, CLDN34, CLDN18, CLDN16, CLDN1, CLDN11, CLDN8, CLDN14, CLDN17, CLDN12, CLDN20, OCLN, ESAM, 131814449 [CLDN]) --- CLDN19 group
CDH5 --- CTNND1; CTNNB1
CDH5 -+- CDH5

## Genes
PIK3CD (131809015): phosphatidylinositol 4,5-bisphosphate 3-kinase catalytic subunit delta isoform isoform X1 [K00922; EC 2.7.1.153]
PIK3CB (131824589): phosphatidylinositol 4,5-bisphosphate 3-kinase catalytic subunit beta isoform isoform X1 [K00922; EC 2.7.1.153]
PIK3CA (131824847): phosphatidylinositol 4,5-bisphosphate 3-kinase catalytic subunit alpha isoform [K00922; EC 2.7.1.153]
PLCG1 (131807620): 1-phosphatidylinositol 4,5-bisphosphate phosphodiesterase gamma-1 isoform X1 [K01116; EC 3.1.4.11]
MMP2 (131818062): 72 kDa type IV collagenase [K01398; EC 3.4.24.24]
MMP9 (131807533): matrix metalloproteinase-9 isoform X1 [K01403; EC 3.4.24.35]
CTNNB1 (131824424): catenin beta-1 [K02105]
PIK3R3 (131810162): phosphatidylinositol 3-kinase regulatory subunit gamma isoform X1 [K02649]
PIK3R2 (131823754): phosphatidylinositol 3-kinase regulatory subunit beta [K02649]
PIK3R1 (131832309): phosphatidylinositol 3-kinase regulatory subunit alpha isoform X1 [K02649]
PRKCA (131815964): protein kinase C alpha type [K02677; EC 2.7.11.13]
CXCR4 (131826966): C-X-C chemokine receptor type 4 [K04189]
RAPGEF4 (131827087): Rap guanine nucleotide exchange factor 4 [K04351]
RAP1A (131810068): ras-related protein Rap-1A [K04353]
RAC1 (131819826): ras-related C3 botulinum toxin substrate 1 isoform X1 [K04392]
CDC42 (131808912): cell division control protein 42 homolog isoform X1 [K04393]
131810066: cell division control protein 42 homolog [K04393]
131811594: cell division control protein 42 homolog [K04393]
131833155: cell division control protein 42 homolog [K04393]
MAPK13 (131834189): mitogen-activated protein kinase 13 isoform X1 [K04441; EC 2.7.11.24]
MAPK14 (131834191): mitogen-activated protein kinase 14 isoform X1 [K04441; EC 2.7.11.24]
MAPK12 (131839655): mitogen-activated protein kinase 12 isoform X1 [K04441; EC 2.7.11.24]
MAPK11 (131839656): mitogen-activated protein kinase 11 [K04441; EC 2.7.11.24]
131811641: transforming protein RhoA-like [K04513]
RHOA (131823928): transforming protein RhoA [K04513]
ROCK1 (131811851): rho-associated protein kinase 1 isoform X1 [K04514; EC 2.7.11.39]
GNAI3 (131810079): guanine nucleotide-binding protein G(i) subunit alpha-3 [K04630]
GNAI2 (131823969): guanine nucleotide-binding protein G(i) subunit alpha-2 [K04630]
GNAI1 (131829305): guanine nucleotide-binding protein G(i) subunit alpha-1 isoform X1 [K04630]
CTNND1 (131812884): catenin delta-1 isoform X1 [K05690]
CTNNA3 (131828907): catenin alpha-3 [K05691]
CTNNA1 (131832099): catenin alpha-1 [K05691]
CTNNA2 (131840359): catenin alpha-2 isoform X1 [K05691]
ACTG1 (131816144): actin, cytoplasmic 2 [K05692]
ACTB (131820100): actin, cytoplasmic 1 [K05692]
ACTN4 (131818799): alpha-actinin-4 isoform X1 [K05699]
ACTN1 (131836725): alpha-actinin-1 isoform X1 [K05699]
VCL (131828809): vinculin isoform X1 [K05700]
AFDN (131833346): afadin isoform X1 [K05702]
ITGAL (131819303): integrin alpha-L isoform X1 [K05718]
ITGB1 (131838306): integrin beta-1 [K05719]
PTK2 (131826363): focal adhesion kinase 1 isoform X1 [K05725; EC 2.7.10.2]
BCAR1 (131817944): LOW QUALITY PROTEIN: breast cancer anti-estrogen resistance protein 1 [K05726]
VAV3 (131810028): guanine nucleotide exchange factor VAV3 isoform X1 [K05730]
VAV2 (131812504): guanine nucleotide exchange factor VAV2 isoform X1 [K05730]
VAV1 (131823393): proto-oncogene vav isoform X1 [K05730]
ARHGAP35 (131818622): rho GTPase-activating protein 35 [K05732]
PXN (131810869): paxillin isoform X1 [K05760]
MSN (131820827): moesin [K05763]
PLCG2 (131818792): 1-phosphatidylinositol 4,5-bisphosphate phosphodiesterase gamma-2 [K05859; EC 3.1.4.11]
PTK2B (131833269): protein-tyrosine kinase 2-beta isoform X1 [K05871; EC 2.7.10.2]
CLDN19 (131810049): claudin-19 isoform X1 [K06087]
CLDN5 (131811421): claudin-5 [K06087]
CLDN10 (131814122): claudin-10 isoform X1 [K06087]
131814449: claudin-6-like [K06087]
CLDN7 (131815737): claudin-7 [K06087]
CLDN15 (131819147): claudin-15 isoform X1 [K06087]
CLDN6 (131819477): claudin-6 [K06087]
CLDN4 (131819614): claudin-4 [K06087]
CLDN3 (131819713): claudin-3 [K06087]
CLDN9 (131819734): claudin-9 [K06087]
CLDN25 (131820315): putative claudin-25 [K06087]
CLDN22 (131820538): claudin-22 [K06087]
CLDN24 (131820539): putative claudin-24 [K06087]
CLDN23 (131820564): claudin-23 [K06087]
CLDN2 (131821809): claudin-2 isoform X1 [K06087]
CLDN34 (131822033): claudin-34 [K06087]
CLDN18 (131824576): claudin-18 isoform X1 [K06087]
CLDN16 (131824726): LOW QUALITY PROTEIN: claudin-16 [K06087]
CLDN1 (131824728): claudin-1 [K06087]
CLDN11 (131824874): claudin-11 [K06087]
CLDN8 (131825300): claudin-8 [K06087]
CLDN14 (131825358): claudin-14 [K06087]
CLDN17 (131825981): claudin-17 [K06087]
CLDN12 (131829353): claudin-12 [K06087]
CLDN20 (131833436): claudin-20 [K06087]
OCLN (131832321): occludin [K06088]
F11R (131814384): junctional adhesion molecule A isoform X1 [K06089]
VASP (131818796): vasodilator-stimulated phosphoprotein isoform X1 [K06274]
ITGAM (131819539): integrin alpha-M isoform X1 [K06461]
ITGB2 (131825470): integrin beta-2 [K06464]
PECAM1 (131816906): platelet endothelial cell adhesion molecule isoform X1 [K06471]
ITGA4 (131827022): integrin alpha-4 isoform X1 [K06483]
ICAM1 (131823508): intercellular adhesion molecule 1 [K06490]
THY1 (131837132): thy-1 membrane glycoprotein [K06514]
CD99 (131820858): CD99 antigen [K06520]
CD99L2 (131821194): CD99 antigen [K06520]
VCAM1 (131809585): vascular cell adhesion protein 1 [K06527]
CDH5 (131817782): cadherin-5 [K06533]
JAM2 (131825279): junctional adhesion molecule B isoform X1 [K06735]
JAM3 (131838802): junctional adhesion molecule C isoform X1 [K06785]
ESAM (131838064): endothelial cell adhesion molecule [K06787]
PTPN11 (131811048): tyrosine-protein phosphatase non-receptor type 11 isoform X1 [K07293; EC 3.1.3.48]
ITK (131831830): tyrosine-protein kinase ITK/TSK [K07363; EC 2.7.10.2]
RAP1B (131839131): ras-related protein Rap-1b [K07836]
RAC2 (131839444): ras-related C3 botulinum toxin substrate 2 isoform X1 [K07860]
RHOH (131824686): Ras homolog gene family, member H [K07873]
EZR (131833415): ezrin isoform X1 [K08007]
131818096: cytochrome b-245, alpha polypeptide [K08009]
NCF2 (131815168): neutrophil cytosolic factor 2 [K08010]
NCF1 (131819646): neutrophil cytosol factor 1 [K08011]
NCF4 (131839428): neutrophil cytosolic factor 4 [K08012]
SIPA1 (131815572): signal-induced proliferation-associated gene 1 [K08013]
RAPGEF3 (131838837): rap guanine nucleotide exchange factor 3 isoform X1 [K08014]
RASSF5 (131814403): Ras association domain-containing protein 5 [K08015]
TXK (131824321): tyrosine-protein kinase TXK [K08016; EC 2.7.10.2]
CXCL12 (131828696): stromal cell-derived factor 1 isoform X1 [K10031]
MYL2 (131811692): myosin regulatory light chain 2, ventricular/cardiac muscle isoform [K10351]
MYL5 (131819729): myosin light chain 5 [K12753]
MYL7 (131830370): myosin regulatory light chain 2, atrial isoform isoform X1 [K12754]
MYL9 (131807732): myosin regulatory light polypeptide 9 [K12755]
MYL10 (131819566): myosin regulatory light chain 10 [K12756]
131810837: myosin regulatory light polypeptide 9 isoform X1 [K12757]
131810838: myosin regulatory light chain 12B [K12757]
131824425: myosin regulatory light chain 12B-like [K12757]
MYL11 (131819264): myosin regulatory light chain 11 isoform X1 [K12758]
ARHGAP5 (131836447): rho GTPase-activating protein 5 isoform X1 [K13709]
ROCK2 (131807367): rho-associated protein kinase 2 [K17388; EC 2.7.11.39]
PRKCB (131819600): protein kinase C beta type isoform X1 [K19662; EC 2.7.11.13]
PRKCG (131818861): protein kinase C gamma type [K19663; EC 2.7.11.13]
CYBB (131821380): NADPH oxidase 2 [K21421; EC 1.-.-.-]

This pathway is Leukocyte transendothelial migration - Mustela lutreola (European mink).
KEGG pathway mlk04670
Class: Organismal Systems > Immune system
